L-methionine biosynthesis via de novo pathway in Lachnellula occidentalis

Class: Amino-acid biosynthesis. Proteins placed by automatic annotation (unreviewed entries).

Sub-pathway: L-homoserine from L-aspartate
Step 2 of 3: aspartate-semialdehyde dehydrogenase (EC 1.2.1.11). Genes: LOCC1_G001160 (A0A8H8S6T0)
  L-aspartate 4-semialdehyde + phosphate + NADP(+) = 4-phospho-L-aspartate + NADPH + H(+) [RHEA:24284]
Step 3 of 3: homoserine dehydrogenase (EC 1.1.1.3). Genes: LOCC1_G003909 (A0A8H8UE18)
  L-homoserine + NADP(+) = L-aspartate 4-semialdehyde + NADPH + H(+) [RHEA:15761]

Not placed at a step:
Other members. Genes: met26 (LOCC1_G003821, A0A8H8S6Q9)
